# Carbohydrate metabolism > starch metabolism > biosynthesis > starch synthase activities

Organism: Oryza sativa Kitaake
Source: MapMan bin assignment (PLAZA 5.0)

Carbohydrate metabolism > starch metabolism > biosynthesis > starch synthase activities > starch synthase (SSI) (1):
- OsKitaake06g043800

Carbohydrate metabolism > starch metabolism > biosynthesis > starch synthase activities > starch synthase (SSII) (3):
OsKitaake10g110500, OsKitaake02g331200, OsKitaake06g089300

Carbohydrate metabolism > starch metabolism > biosynthesis > starch synthase activities > starch synthase (SSIII) (2):
OsKitaake04g268300, OsKitaake08g058900

Carbohydrate metabolism > starch metabolism > biosynthesis > starch synthase activities > starch synthase (SSIV) (2):
OsKitaake01g305900, OsKitaake05g238700

Carbohydrate metabolism > starch metabolism > biosynthesis > starch synthase activities > starch synthase (SS5) (1):
OsKitaake02g375400

Carbohydrate metabolism > starch metabolism > biosynthesis > starch synthase activities > granule-bound starch (amylose) synthase (2):
- OsKitaake07g112900
- OsKitaake06g021700

Carbohydrate metabolism > starch metabolism > biosynthesis > starch synthase activities > amylose biosynthesis regulatory scaffold protein (1):
OsKitaake02g029600

Identifier: 3.2.2.4
Parent bin: Carbohydrate metabolism > starch metabolism > biosynthesis
Child terms with annotated genes: Carbohydrate metabolism > starch metabolism > biosynthesis > starch synthase activities > starch synthase (SSI) (1); Carbohydrate metabolism > starch metabolism > biosynthesis > starch synthase activities > starch synthase (SSII) (3); Carbohydrate metabolism > starch metabolism > biosynthesis > starch synthase activities > starch synthase (SSIII) (2); Carbohydrate metabolism > starch metabolism > biosynthesis > starch synthase activities > starch synthase (SSIV) (2); Carbohydrate metabolism > starch metabolism > biosynthesis > starch synthase activities > starch synthase (SS5) (1); Carbohydrate metabolism > starch metabolism > biosynthesis > starch synthase activities > granule-bound starch (amylose) synthase (2); Carbohydrate metabolism > starch metabolism > biosynthesis > starch synthase activities > amylose biosynthesis regulatory scaffold protein (1)
